Target: Pipox
Organism: Rattus norvegicus (translated from human by orthology)
Evidence: text mining, prediction, high-throughput screens or automatic expansion of pathway diagrams; not curated as such by hand
Identifier: Q5I0K1

Text-mined or predicted regulation:
1. Transcription factors without a cited paper, each regulates transcription of Pipox: A0A8I5ZMQ8, Foxa1, Tfap2c [PAZAR, DoRothEA confidence D]; A6IYS9, A6JIQ4, A6JMJ5, Eomes, Kmt2b, Nfyb, Nr2c2, Zhx2 [ReMap, DoRothEA confidence D]; Hnf4a [HOCOMOCO, PAZAR, DoRothEA confidence C]